A KEGG organism pathway
Organism: Candidatus Solibacter usitatus (Prokaryotes > Bacteria > Acidobacteriota > Solibacter)
Projected from a reference pathway through KEGG orthologs, so not all of it need apply to this organism.

Reactions:
- Cholesterol => Cholest-4-en-3-one. Cholesterol + Oxygen <=> Cholest-4-en-3-one + Hydrogen peroxide (R01459, EC 1.1.3.6). Catalysed by cholesterol oxidase: Acid_0434, Acid_5726.
- 3-[(3aS,4S,5R,7aS)-5-Hydroxy-7a-methyl-1-oxooctahydro-1H-inden-4-yl]-3-oxopropanoyl-CoA => Acetyl-CoA + (3aS,4S,5R,7aS)-5-Hydroxy-7a-methyl-1-oxooctahydro-1H-indene-4-carboxyl-CoA. 3-[(3aS,4S,5R,7aS)-5-Hydroxy-7a-methyl-1-oxooctahydro-1H-inden-4-yl]-3-oxopropanoyl-CoA + CoA <=> (3aS,4S,5R,7aS)-5-Hydroxy-7a-methyl-1-oxooctahydro-1H-indene-4-carboxyl-CoA + Acetyl-CoA (R13479, EC 2.3.1.16). Catalysed by acetyl-CoA acyltransferase: Acid_5545, Acid_5695.
- 9-Carboxy-6-methyl-3,7-dioxononanoyl-CoA => Acetyl-CoA + 7-Carboxy-4-methyl-5-oxoheptanoyl-CoA. 9-Carboxy-6-methyl-3,7-dioxononanoyl-CoA + CoA <=> 7-Carboxy-4-methyl-5-oxoheptanoyl-CoA + Acetyl-CoA (R13483, EC 2.3.1.16). Catalysed by acetyl-CoA acyltransferase: Acid_5545, Acid_5695.
- 3,24-Dioxocholest-4-en-26-oyl-CoA => Propanoyl-CoA + 3-Oxochol-4-en-24-oyl-CoA. 3,24-Dioxocholest-4-en-26-oyl-CoA + CoA <=> 3-Oxochol-4-en-24-oyl-CoA + Propanoyl-CoA (R13467, EC 2.3.1.16). Catalysed by acetyl-CoA acyltransferase: Acid_5545, Acid_5695.
- 3,22-Dioxochol-4-en-24-oyl-CoA => Acetyl-CoA + 3-Oxopregnene-20-carboxyl-CoA. 3,22-Dioxochol-4-en-24-oyl-CoA + CoA <=> 3-Oxopregnene-20-carboxyl-CoA + Acetyl-CoA (R13471, EC 2.3.1.16). Catalysed by acetyl-CoA acyltransferase: Acid_5545, Acid_5695.

Name of this pathway: Steroid degradation - Candidatus Solibacter usitatus
KEGG pathway sus00984
Class: Metabolism > Xenobiotics biodegradation and metabolism
